AGORA2 Lactobacillus plantarum ZJ316: Bile acid metabolism
Organism: Lactobacillus plantarum ZJ316
8 reactions and 3 genes.
Reactions are grouped by the subsystem they have in other AGORA2 strains.

reaction | equation | compartment | EC | gene rule | PMID
Glycochenodeoxycholate hydrolysis by bile salt hydrolase (EC 3.5.1.24) | glycochenodeoxycholate + H2O -> chenodeoxycholate + Glycine + H+ | extracellular | - | 1284663.3.150.peg | -
Glycocholate hydrolysis by bile salt hydrolase (EC 3.5.1.24) | glycocholate + H2O -> Cholate + Glycine + H+ | extracellular | - | 1284663.3.150.peg | -
Glycodeoxycholate hydrolysis by bile salt hydrolase (EC 3.5.1.24) | Glycodeoxycholic Acid + H2O -> deoxycholic acid + Glycine + H+ | extracellular | - | ZJ316_RS05605 or ZJ316_RS09375 | -
Glycolithocholate hydrolysis by bile salt hydrolase (EC 3.5.1.24) | glycolithocholate + H2O -> lithocholate + Glycine | extracellular | - | - | -
Taurochenodeoxycholate hydrolysis by bile salt hydrolase (EC 3.5.1.24, EC 3.5.1.74) | H2O + taurochenodeoxycholate -> chenodeoxycholate + H+ + Taurine | extracellular | - | 1284663.3.150.peg | -
Taurocholate hydrolysis by bile salt hydrolase (EC 3.5.1.24) | H2O + taurocholate -> Cholate + H+ + Taurine | extracellular | - | 1284663.3.150.peg | -
Taurodeoxycholate hydrolysis by bile salt hydrolase (EC 3.5.1.24) | H2O + Taurodeoxycholic acid -> deoxycholic acid + Taurine | extracellular | - | ZJ316_RS05605 or ZJ316_RS09375 | -
Taurolithocholate hydrolysis by bile salt hydrolase (EC 3.5.1.24) | taurolithocholate + H2O -> lithocholate + Taurine | extracellular | - | - | -

Genes: 1284663.3.150.peg, ZJ316_RS05605, ZJ316_RS09375